Histidine metabolism in Roseomonas aerilata DSM 19363
Subsystem of EMBL GEMs Roseomonas aerilata DSM 19363, a genome-scale metabolic model of Roseomonas aerilata DSM 19363. It holds 12 reactions and 15 genes.
The model file names no subsystems; reactions are grouped by the subsystem or pathway that their identifiers have in BiGG, VMH, KEGG or MetaCyc, so a group may be only a fragment of its pathway.

reaction | equation | compartment | EC | gene rule | PMID
ALLTAHr: Allantoate amidinohydrolase  reversible | Allantoate + H2O <=> (-)-Ureidoglycolate + Urea | cytosol | 3.5.3.4 | WP_043832428.1 | -
NFORGLUAH: N-Formyl-L-glutamate amidohydrolase | H2O + N-Formyl-L-glutamate => Formate + L-Glutamate + 2 H+ | cytosol | 3.5.1.68 | WP_052402036.1 | -
HSTPT: Histidinol-phosphate transaminase | L-Glutamate + 3-(Imidazol-4-yl)-2-oxopropyl phosphate => 2-Oxoglutarate + L-Histidinol phosphate | cytosol | 2.6.1.9 | WP_043830281.1 | -
HISTP: Histidinol-phosphatase | H2O + L-Histidinol phosphate => L-Histidinol + Phosphate | cytosol | 3.1.3.15 | WP_043833138.1 | -
HISTD: Histidinol dehydrogenase | H2O + L-Histidinol + 2 NAD+ => 3 H+ + L-Histidine + 2 NADH | cytosol | 1.1.1.23 | WP_043829991.1 or WP_043834487.1 or WP_043836047.1 | -
PRPPS: Phosphoribosylpyrophosphate synthetase | ATP + Alpha-D-Ribose 5-phosphate <=> AMP + H+ + 5-Phospho-alpha-D-ribose 1-diphosphate | cytosol | 2.7.6.1 | WP_043831826.1 | -
ATPPRT: ATP phosphoribosyltransferase | ATP + 5-Phospho-alpha-D-ribose 1-diphosphate => Diphosphate + 1-(5-Phosphoribosyl)-ATP | cytosol | 2.4.2.17 | WP_043836049.1 | -
PRATPP: Phosphoribosyl-ATP pyrophosphatase | H2O + 1-(5-Phosphoribosyl)-ATP => H+ + Diphosphate + 1-(5-Phosphoribosyl)-AMP | cytosol | 3.6.1.31 | WP_084698248.1 | -
PRAMPC: Phosphoribosyl-AMP cyclohydrolase | H2O + 1-(5-Phosphoribosyl)-AMP => 1-(5-Phosphoribosyl)-5-[(5-phosphoribosylamino)methylideneamino]imidazole-4-carboxamide | cytosol | 3.5.4.19 | WP_084697905.1 | -
PRMICI: 1-(5-phosphoribosyl)-5-[(5-phosphoribosylamino)methylideneamino)imidazole-4-carboxamide isomerase | 1-(5-Phosphoribosyl)-5-[(5-phosphoribosylamino)methylideneamino]imidazole-4-carboxamide <=> 5-[(5-phospho-1-deoxyribulos-1-ylamino)methylideneamino]-1-(5-phosphoribosyl)imidazole-4-carboxamide | cytosol | 5.3.1.16 | WP_043833027.1 | -
IG3PS: Imidazole-glycerol-3-phosphate synthase | L-Glutamine + 5-[(5-phospho-1-deoxyribulos-1-ylamino)methylideneamino]-1-(5-phosphoribosyl)imidazole-4-carboxamide => 5-Amino-1-(5-Phospho-D-ribosyl)imidazole-4-carboxamide + D-erythro-1-(Imidazol-4-yl)glycerol 3-phosphate + L-Glutamate + H+ | cytosol | 4.1.3.- | WP_043836252.1 or (WP_043833032.1 and WP_043836252.1) | -
IGPDH: Imidazoleglycerol-phosphate dehydratase | D-erythro-1-(Imidazol-4-yl)glycerol 3-phosphate => H2O + 3-(Imidazol-4-yl)-2-oxopropyl phosphate | cytosol | 4.2.1.19 | WP_043833035.1 | -

Genes: WP_043832428.1, WP_043836049.1, WP_043829991.1, WP_043834487.1, WP_043836047.1, WP_043833138.1, WP_043830281.1, WP_043836252.1, WP_043833032.1, WP_043833035.1, WP_052402036.1, WP_084697905.1, WP_084698248.1, WP_043833027.1, WP_043831826.1